A KEGG organism pathway
Organism: Sphingomonas lutea (Prokaryotes > Bacteria > Alphaproteobacteria > Sphingomonas)
Derived from the reference map by orthology, which does not show that the pathway is active here.
Only part of this genome's gene assignments is listed here.

Reactions
D-Glucose 1-phosphate => UDP-glucose. UTP + D-Glucose 1-phosphate <=> Diphosphate + UDP-glucose (R00289, EC 2.7.7.9). Catalysed by UTP--glucose-1-phosphate uridylyltransferase: H9L13_00875.
UDP-glucose => Amylose. UDP-glucose + Amylose <=> UDP + Amylose (R00292, EC 2.4.1.11). Catalysed by glycogen synthase: H9L13_10920.
D-Glucose 6-phosphate <=> D-Fructose 6-phosphate (R00771, EC 5.3.1.9). Catalysed by glucose-6-phosphate isomerase: pgi (H9L13_05995).

This pathway is Starch and sucrose metabolism - Sphingomonas lutea.
KEGG pathway slut00500
Class: Metabolism > Carbohydrate metabolism
